A KEGG organism pathway
Organism: Tistrella mobilis (Prokaryotes > Bacteria > Alphaproteobacteria > Tistrella)
Genes are placed on KEGG's reference pathway by orthology. The organism may not use every step.

Reaction sequence 1 (genes listed for only part of it):
1) Catechol => cis,cis-Muconate. Reaction R00817. No gene is listed for this step.
2) cis,cis-Muconate <=> (S)-5-Oxo-2,5-dihydrofuran-2-acetate (R06989, EC 5.5.1.1). Catalysed by muconate cycloisomerase: TMO_b0059.
3) (S)-5-Oxo-2,5-dihydrofuran-2-acetate <=> 2-Oxo-2,3-dihydrofuran-5-acetate. Reaction R06990. No gene is listed for this step.
4) 2-Oxo-2,3-dihydrofuran-5-acetate => 3-Oxoadipate. 2-Oxo-2,3-dihydrofuran-5-acetate + H2O <=> 3-Oxoadipate (R02991, EC 3.1.1.24). Catalysed by 3-oxoadipate enol-lactonase: pcaD (TMO_2870).

Further reactions:
- Cyclohexane-1-carboxylate => trans-4-Hydroxycyclohexanecarboxylate. Cyclohexane-1-carboxylate + 2 Reduced ferredoxin + Oxygen + 2 H+ <=> trans-4-Hydroxycyclohexanecarboxylate + 2 Oxidized ferredoxin + H2O (R13327, EC 1.14.15.40). Catalysed by 3-phenylpropionate/trans-cinnamate dioxygenase ferredoxin reductase component: thcD (TMO_a0555), thcD (TMO_b0125), thcD (TMO_c0277); ferredoxin, 2Fe-2S: fdxB (TMO_c0588).
- 2-Hydroxy-2,4-pentadienoate => 4-Hydroxy-2-oxopentanoate. 2-Hydroxy-2,4-pentadienoate + H2O <=> 4-Hydroxy-2-oxopentanoate (R02601, EC 4.2.1.80). Catalysed by 2-keto-4-pentenoate hydratase: todJ (TMO_b0121).
- 4-Hydroxy-2-oxopentanoate => Acetaldehyde + Pyruvate. Acetaldehyde + Pyruvate <=> 4-Hydroxy-2-oxopentanoate (R00750, EC 4.1.3.39). Catalysed by 4-hydroxy 2-oxovalerate aldolase: mhpE (TMO_3169), TMO_b0123.
- Acetaldehyde <=> Acetyl-CoA. Acetaldehyde + CoA + NAD+ <=> Acetyl-CoA + NADH + H+ (R00228, EC 1.2.1.10). Catalysed by acetaldehyde dehydrogenase: TMO_b0122.
- 2-Hydroxymuconate semialdehyde => 2-Hydroxymuconate. 2-Hydroxymuconate semialdehyde + NAD+ + H2O <=> 2-Hydroxymuconate + NADH + H+ (R02762, EC 1.2.1.85). Catalysed by aminomuconate-semialdehyde/2-hydroxymuconate-6-semialdehyde dehydrogenase: dmpC (TMO_b0431).
- 2-Hydroxymuconate <=> gamma-Oxalocrotonate (R03966, EC 5.3.2.6). Catalysed by 4-oxalocrotonate tautomerase: TMO_c0276.
- 3-Oxoadipate => 3-Oxoadipyl-CoA. Succinyl-CoA + 3-Oxoadipate <=> Succinate + 3-Oxoadipyl-CoA (R02990, EC 2.8.3.6). Catalysed by 3-oxoadipate CoA-transferase, alpha subunit: pcaI (TMO_b0317); 3-oxoadipate CoA-transferase, beta subunit: pcaJ (TMO_b0319).
- 3-Oxoadipyl-CoA => Succinyl-CoA + Acetyl-CoA. Succinyl-CoA + Acetyl-CoA <=> CoA + 3-Oxoadipyl-CoA (R00829, EC 2.3.1.16). Catalysed by acetyl-CoA acyltransferase: TMO_2408, TMO_c0429, fadA (TMO_c0784).
- 3,4-Dihydroxybenzoate => 3-Carboxy-cis,cis-muconate. 3,4-Dihydroxybenzoate + Oxygen <=> 3-Carboxy-cis,cis-muconate (R01631, EC 1.13.11.3). Catalysed by protocatechuate 3,4-dioxygenase, alpha subunit: pcaG (TMO_2433); protocatechuate 3,4-dioxygenase, beta subunit: pcaH (TMO_2434).
- 3-Carboxy-cis,cis-muconate => 2-Carboxy-2,5-dihydro-5-oxofuran-2-acetate. 2-Carboxy-2,5-dihydro-5-oxofuran-2-acetate <=> 3-Carboxy-cis,cis-muconate (R03307, EC 5.5.1.2). Catalysed by 3-carboxy-cis,cis-muconate cycloisomerase: TMO_2432.
- 2-Carboxy-2,5-dihydro-5-oxofuran-2-acetate <=> 2-Oxo-2,3-dihydrofuran-5-acetate. 2-Carboxy-2,5-dihydro-5-oxofuran-2-acetate <=> 2-Oxo-2,3-dihydrofuran-5-acetate + CO2 (R03470, EC 4.1.1.44). Catalysed by 4-carboxymuconolactone decarboxylase: pcaC (TMO_2435).
- 3,4-Dihydroxybenzoate => 4-Carboxy-2-hydroxymuconate semialdehyde. 3,4-Dihydroxybenzoate + Oxygen <=> 4-Carboxy-2-hydroxymuconate semialdehyde (R01632, EC 1.13.11.8). Catalysed by protocatechuate 4,5-dioxygenase, beta chain: mhpB (TMO_b0115).
- 4-Hydroxybenzoate <=> 3,4-Dihydroxybenzoate. 4-Hydroxybenzoate + Oxygen + NADPH + H+ <=> 3,4-Dihydroxybenzoate + NADP+ + H2O (R01298, EC 1.14.13.2). Catalysed by p-hydroxybenzoate 3-monooxygenase: pobA (TMO_2431).
- Pimeloyl-CoA => 6-Carboxyhex-2-enoyl-CoA. Pimeloyl-CoA + NAD+ <=> 6-Carboxyhex-2-enoyl-CoA + NADH + H+ (R05311, EC 1.3.1.62). Catalysed by pimeloyl-CoA dehydrogenase large subunit: yngJ (TMO_0631); pimeloyl-CoA dehydrogenase small subunit: yngJ (TMO_0630).
- 3-Hydroxypimeloyl-CoA => 3-Oxopimeloyl-CoA. 3-Hydroxypimeloyl-CoA + NAD+ <=> 3-Oxopimeloyl-CoA + NADH + H+ (R05305, EC 1.1.1.35). Catalysed by 3-hydroxyacyl-CoA dehydrogenase: TMO_0632, fadN (TMO_c0783).
- 3-Oxopimeloyl-CoA => Glutaryl-CoA. 3-Oxopimeloyl-CoA + CoA <=> Glutaryl-CoA + Acetyl-CoA (R05586, EC 2.3.1.16). Catalysed by acetyl-CoA acyltransferase: TMO_2408, TMO_c0429, fadA.
- Glutaryl-CoA => Crotonoyl-CoA. Glutaryl-CoA + Electron-transferring flavoprotein <=> Crotonoyl-CoA + Reduced electron-transferring flavoprotein + CO2 (R02488, EC 1.3.8.6). Catalysed by glutaryl-CoA dehydrogenase: TMO_0510, TMO_b0549.
- Crotonoyl-CoA => (S)-3-Hydroxybutanoyl-CoA. (S)-3-Hydroxybutanoyl-CoA <=> Crotonoyl-CoA + H2O (R03026, EC 4.2.1.17). Catalysed by enoyl-CoA hydratase: TMO_3563.
- (S)-3-Hydroxybutanoyl-CoA => Acetoacetyl-CoA. (S)-3-Hydroxybutanoyl-CoA + NADP+ <=> Acetoacetyl-CoA + NADPH + H+ (R01976, EC 1.1.1.157). Catalysed by 3-hydroxybutyryl-CoA dehydrogenase: hbdA (TMO_0125), TMO_0628, paaH (TMO_2085), TMO_c0211.
- Acetoacetyl-CoA => Acetyl-CoA. 2 Acetyl-CoA <=> CoA + Acetoacetyl-CoA (R00238, EC 2.3.1.16, 2.3.1.9). Catalysed by acetyl-CoA C-acetyltransferase: TMO_c0429, phaA (TMO_0154), TMO_2578, TMO_a0517, TMO_b0560, TMO_c0870; acetyl-CoA acyltransferase: TMO_2408, TMO_c0429, fadA.
- 2,3-Dihydroxybenzoate => 3-Carboxy-2-hydroxymuconate semialdehyde. 2,3-Dihydroxybenzoate + Oxygen <=> 3-Carboxy-2-hydroxymuconate semialdehyde (R01507, EC 1.13.11.14). Catalysed by 2,3-dihydroxy-p-cumate/2,3-dihydroxybenzoate 3,4-dioxygenase: TMO_b0428, bphC (TMO_b0429).
- 3-Carboxy-2-hydroxymuconate semialdehyde => 2-Hydroxymuconate semialdehyde. 2-Hydroxymuconate semialdehyde + CO2 <=> 3-Carboxy-2-hydroxymuconate semialdehyde (R02763, EC 4.1.1.-). Catalysed by HCOMODA/2-hydroxy-3-carboxy-muconic semialdehyde decarboxylase: TMO_b0430.

The pathway described above: Benzoate degradation - Tistrella mobilis
KEGG pathway tmo00362
Class: Metabolism > Xenobiotics biodegradation and metabolism
